Organism: Sisymbrium irio
Source: PlantRegMap (part 2 of 2)
Method: promoter motif matches that lie in conserved elements or pass the FunTFBS conservation filter

Targets with a motif in a conserved element, continued:
676734888, 676734896, 676734902, 676734942, 676734944, 676734950, 676734978, 676734986, 676734988, 676734992, 676735016, 676735030, 676735032, 676735046, 676735050, 676735052, 676735068, 676735070, 676735082, 676735086, 676735092, 676735176, 676735184, 676735192, 676735194,
676735196, 676735302, 676735340, 676735370, 676735422, 676735424, 676735430, 676735482, 676735484, 676735488, 676735500, 676735526, 676735530, 676735540, 676735542, 676735564, 676735576, 676735588, 676735614, 676735626, 676735628, 676735712, 676735748, 676735772, 676735774,
676735788, 676735790, 676735804, 676735806, 676735898, 676735908, 676735916, 676735918, 676735930, 676736104, 676736126, 676736158, 676736230, 676736250, 676736364, 676736370, 676736570, 676736652, 676736712, 676736714, 676736892, 676737058, 676737102, 676737138, 676737208,
676737212, 676737216, 676737220, 676737280, 676737308, 676737310, 676737326, 676737330, 676737352, 676737410, 676737412, 676737436, 676737462, 676737478, 676737518, 676737572, 676737600, 676737654, 676737668, 676737674, 676737772, 676737800, 676737828, 676737848, 676737934,
676737980, 676737984, 676738010, 676738034, 676738040, 676738050, 676738164, 676738170, 676738172, 676738190, 676738378, 676738464, 676738572, 676738642, 676738754, 676738790, 676739150, 676739152, 676739166, 676739198, 676739302, 676739356, 676739362, 676739368, 676739380,
676739396, 676739404, 676739438, 676739440, 676739448, 676739456, 676739466, 676739468, 676739524, 676739536, 676739550, 676739560, 676739574, 676739586, 676739610, 676739614, 676739658, 676739700, 676739722, 676739724, 676739744, 676739746, 676739798, 676739844, 676739850,
676739916, 676740036, 676740084, 676740186, 676740284, 676740352, 676740354, 676740460, 676740472, 676740478, 676740502, 676740504, 676740512, 676740522, 676740554, 676740578, 676740584, 676740612, 676740622, 676740630, 676740648, 676740666, 676740676, 676740842, 676740844,
676740872, 676740922, 676741018, 676741076, 676741078, 676741126, 676741138, 676741296, 676741302, 676741368, 676741372, 676741386, 676741428, 676741454, 676741464, 676741622, 676741652, 676741656, 676741686, 676741688, 676741718, 676741722, 676741770, 676741898, 676741910,
676741916, 676741918, 676742104, 676742106, 676742120, 676742164, 676742176, 676742182, 676742190, 676742216, 676742224, 676742238, 676742248, 676742344, 676742352, 676742376, 676742386, 676742390, 676742450, 676742542, 676742554, 676742754, 676742774, 676742824, 676742848,
676742850, 676742860, 676742868, 676742896, 676742898, 676742914, 676742922, 676742928, 676742936, 676742938, 676742942, 676742946, 676742976, 676742988, 676743014, 676743046, 676743058, 676743080, 676743082, 676743084, 676743102, 676743124, 676743140, 676743184, 676743192,
676743220, 676743236, 676743274, 676743278, 676743316, 676743318, 676743384, 676743396, 676743462, 676743480, 676743524, 676743546, 676743562, 676743564, 676743566, 676743586, 676743632, 676743644, 676743744, 676743782, 676743800, 676743808, 676743836, 676743876, 676743894,
676743924, 676743926, 676743932, 676743952, 676743980, 676744018, 676744024, 676744044, 676744060, 676744090, 676744098, 676744102, 676744148, 676744192, 676744204, 676744206, 676744216, 676744268, 676744346, 676744488, 676744576, 676744602, 676744604, 676744632, 676744672,
676744694, 676744710, 676744716, 676744832, 676744836, 676744880, 676744890, 676744930, 676744932, 676744940, 676744958, 676745178, 676745198, 676745208, 676745250, 676745254, 676745390, 676745438, 676745442, 676745640, 676745652, 676745674, 676745678, 676745716, 676745758,
676745790, 676745800, 676745852, 676745872, 676745914, 676745918, 676745940, 676745956, 676746022, 676746026, 676746098, 676746118, 676746124, 676746182, 676746256, 676746258, 676746372, 676746406, 676746422, 676746504, 676746546, 676746568, 676746570, 676746646, 676746654,
676746668, 676746674, 676746770, 676746982, 676747016, 676747036, 676747038, 676747082, 676747088, 676747104, 676747110, 676747166, 676747192, 676747204, 676747232, 676747492, 676747514, 676747526, 676747528, 676747538, 676747540, 676747652, 676747658, 676747704, 676747730,
676747752, 676748054, 676748092, 676748096, 676748100, 676748118, 676748132, 676748138, 676748194, 676748230, 676748238, 676748256, 676748278, 676748292, 676748296, 676748402, 676748424, 676748456, 676748460, 676748464, 676748532, 676748534, 676748536, 676748562, 676748564,
676748566, 676748658, 676748810, 676748900, 676748980, 676749090, 676749100, 676749110, 676749116, 676749174, 676749176, 676749206, 676749210, 676749212, 676749240, 676749242, 676749252, 676749254, 676749278, 676749280, 676749318, 676749328, 676749334, 676749342, 676749356,
676749410, 676749420, 676749514, 676749516, 676749524, 676749534, 676749564, 676749598, 676749668, 676749680, 676749694, 676749698, 676749740, 676749840, 676749902, 676749914, 676750044, 676750108, 676750130, 676750296, 676750326, 676750608, 676750618, 676750646, 676750664,
676750678, 676750708, 676750746, 676750998, 676751052, 676751100, 676751102, 676751216, 676751318, 676751322, 676751352, 676751370, 676751494, 676751500, 676751514, 676751524, 676751650, 676751688, 676751708, 676751840, 676751850, 676751882, 676751916, 676751940, 676751986,
676752004, 676752020, 676752046, 676752064, 676752074, 676752100, 676752120, 676752132, 676752156, 676752170, 676752174, 676752184, 676752212, 676752222, 676752312, 676752314, 676752316, 676752330, 676752334, 676752342, 676752348, 676752360, 676752364, 676752368, 676752452,
676752456, 676752466, 676752472, 676752478, 676752486, 676752490, 676752572, 676752626, 676752652, 676752682, 676752704, 676752714, 676752734, 676752736, 676752790, 676752816, 676752824, 676752850, 676752862, 676752892, 676752906, 676752918, 676752944, 676752950, 676752966,
676753082, 676753088, 676753206, 676753228, 676753240, 676753270, 676753284, 676753290, 676753292, 676753314, 676753318, 676753332, 676753358, 676753368, 676753448, 676753450, 676753468, 676753498, 676753504, 676753518, 676753522, 676753532, 676753576, 676753602, 676753608,
676753610, 676753630, 676753668, 676753672, 676753676, 676753700, 676753706, 676753718, 676753728, 676753736, 676753754, 676753822, 676753826, 676753878, 676754040, 676754068, 676754078, 676754086, 676754112, 676754150, 676754248, 676754252, 676754258, 676754274, 676754280,
676754286, 676754350, 676754386, 676754394, 676754396, 676754398, 676754400, 676754438, 676754440, 676754458, 676754536, 676754540, 676754566, 676754570, 676754578, 676754586, 676754588, 676754718, 676754746, 676754756, 676754758, 676754790, 676754820, 676754854, 676754858,
676754866, 676754868, 676754942, 676755016, 676755036, 676755066, 676755166, 676755170, 676755192, 676755194, 676755196, 676755244, 676755264, 676755290, 676755332, 676755338, 676755362, 676755380, 676755400, 676755438, 676755450, 676755452, 676755600, 676755602, 676755662,
676755672, 676755692, 676755700, 676755708, 676755784, 676755802, 676755866, 676755872, 676755950, 676755982, 676756062, 676756140, 676756146, 676756150, 676756156, 676756408, 676756488, 676756490, 676756524, 676756746, 676756758, 676756774, 676756786, 676756862, 676756866,
676756868, 676756880, 676756882, 676756898, 676756908, 676756944, 676757036, 676757040, 676757104, 676757110, 676757126, 676757128, 676757146, 676757280, 676757286, 676757294, 676757338, 676757354, 676757388, 676757412, 676757428, 676757634, 676757674, 676757756, 676757846,
676757888, 676757950, 676757962, 676757974, 676758094, 676758132, 676758166, 676758202, 676758234, 676758252, 676758318, 676758330, 676758332, 676758336, 676758342, 676758346, 676758380, 676758384, 676758386, 676758394, 676758402, 676758468, 676758470, 676758498, 676758506,
676758638, 676758660, 676758668, 676758752, 676758862, 676758868, 676758874, 676758894, 676758906, 676759058, 676759082, 676759108, 676759142, 676759164, 676759166, 676759176, 676759182, 676759206, 676759302, 676759308, 676759354, 676759396, 676759424, 676759452, 676759462,
676759472, 676759516, 676759538, 676759596, 676759646, 676759654, 676759712, 676759724, 676759788, 676759806, 676759808, 676759810, 676759836, 676759854, 676759858, 676759914, 676759958, 676759962, 676759986, 676760028, 676760172, 676760180, 676760186, 676760260, 676760266,
676760272, 676760278, 676760294, 676760358, 676760360, 676760364, 676760366, 676760376, 676760380, 676760550, 676760592, 676760594, 676760598, 676760626, 676760628, 676760632, 676760638, 676760664, 676760680, 676760700, 676760718, 676760766, 676760768, 676760770, 676760814,
676760828, 676760850, 676760876, 676761000, 676761150, 676761152, 676761274, 676761278, 676761290, 676761330, 676761424, 676761430, 676761460, 676761466, 676761486, 676761494, 676761510, 676761652, 676761822, 676761874, 676761894, 676761912, 676761956, 676762002, 676762076,
676762098, 676762104, 676762312, 676762316, 676762330, 676762338, 676762352, 676762358, 676762460, 676762482, 676762498, 676762530, 676762554, 676762582, 676762588, 676762592, 676762614, 676762632, 676762658, 676762692, 676762698, 676762892, 676762930, 676762970, 676763014,
676763026, 676763042, 676763044, 676763046, 676763050, 676763058, 676763080, 676763082, 676763088, 676763430, 676763448, 676763658, 676763686, 676763692, 676763704, 676763948, 676764046, 676764048, 676764118, 676764136, 676764258, 676764260, 676764386, 676764388, 676764428,
676764578, 676764838, 676764906, 676764914, 676764918, 676764922, 676764934, 676764948, 676764952, 676764984, 676764990, 676764994, 676765008, 676765010, 676765046, 676765088, 676765090, 676765136, 676765166, 676765184, 676765190, 676765194, 676765212, 676765348, 676765360,
676765362, 676765376, 676765464, 676765472, 676765476, 676765484, 676765568, 676765606, 676765638, 676765700, 676765710, 676765732, 676765744, 676765764, 676765786, 676765794, 676765822, 676765824, 676765862, 676765866, 676765870, 676765908, 676765918, 676766014, 676766016,
676766018, 676766052, 676766076, 676766082, 676766146, 676766190, 676766198, 676766206, 676766218, 676766234, 676766298, 676766368, 676766370, 676766402, 676766492, 676766546, 676766602, 676766912, 676767190, 676767216, 676767284, 676767314, 676767432, 676767434, 676767454,
676767582, 676767856, 676767880, 676767980, 676768072, 676768176, 676768380, 676768584, 676768772, 676768888, 676768938, 676768984, 676769012, 676769160, 676769234, 676769328, 676769366, 676769446, 676769452, 676770106, 676770124, 676770488, 676770548, 676770560, 676770568,
676770650, 676771078, 676771086, 676771126, 676771514, 676771516, 676771518, 676771550, 676771574, 676771578, 676771590, 676771736, 676771770, 676771772, 676771784, 676771790, 676771810, 676771894, 676771996, 676772028, 676772150, 676772158, 676772198, 676772216, 676772270,
676772294, 676772362, 676772364, 676772404, 676772422, 676772492, 676772506, 676772822, 676773038, 676773048, 676773062, 676773090, 676773104, 676773162, 676773168, 676773170, 676773194, 676773208, 676773224, 676773248, 676773254, 676773256, 676773258, 676773272, 676773278,
676773482, 676773508, 676773652, 676773756, 676773804, 676773916, 676773936, 676773940, 676774220, 676774534, 676774540, 676774564, 676774570, 676774580, 676774724, 676774800, 676774920, 676775056, 676775212, 676775288, 676775304, 676775340, 676775344, 676775358, 676775362,
676775366, 676775380, 676775522, 676775592, 676775704, 676775910, 676775912, 676775924, 676775944, 676775946, 676775978, 676775988, 676776016, 676776080, 676776096, 676776102, 676776120, 676776162, 676776178, 676776184, 676776244, 676776266, 676776280, 676776412, 676776602,
676776614, 676776616, 676776672, 676776688, 676776690, 676776698, 676776702, 676776924, 676776998, 676777468, 676777536, 676777734, 676777782, 676777966, 676777992, 676778016, 676778172, 676778376, 676778546, 676778608, 676778854, 676778864, 676778886, 676779222, 676779288,
676779290, 676779298, 676779302, 676779304, 676779332, 676779334, 676779348, 676779354, 676779358, 676779360, 676779396, 676779398, 676779400, 676779470, 676779474, 676779490, 676779498, 676779848, 676779856, 676779894, 676779906, 676780062, 676780064, 676780090, 676780092,
676780112, 676780156, 676780168, 676780170, 676780194, 676780508, 676780514, 676780646, 676780674, 676780680, 676780688, 676780706, 676780722, 676780730, 676780734, 676780764, 676780770, 676780812, 676780816, 676780820, 676780860, 676780900, 676780906, 676780916, 676780934,
676780968, 676780972, 676780988, 676780992, 676781010, 676781024, 676781040, 676781042, 676781050, 676781114, 676781124, 676781282, 676781320, 676781364, 676781378, 676781384, 676781390, 676781446, 676781468, 676781494, 676781726, 676781730, 676781756, 676781762, 676781768,
676781772, 676781774, 676781924, 676781930, 676781948, 676781950, 676781970, 676782000, 676782090, 676782136, 676782138, 676782148, 676782206, 676782226, 676782306, 676782340, 676782354, 676782374, 676782456, 676782464, 676782484, 676782536, 676782538, 676782574, 676782578,
676782600, 676782602, 676782614, 676782616, 676782624, 676782648, 676782674, 676782724, 676782904, 676783006, 676783148, 676783272, 676783306, 676783326, 676783444, 676783638, 676783702, 676783768, 676783934, 676784118, 676784132, 676784134, 676784150, 676784154, 676784328,
676784338, 676784378, 676784406, 676784416, 676784438, 676784482, 676784484, 676784494, 676784512, 676784544, 676784564, 676784580, 676784588, 676784646, 676784648, 676784652, 676784654, 676784706, 676784716, 676784728, 676785036, 676785130, 676785214, 676785240, 676785276,
676785414, 676785526, 676785534, 676785542, 676785562, 676785572, 676785578, 676785604, 676785610, 676785632, 676785642, 676785644, 676785650, 676785652, 676785686, 676785728, 676785730, 676785736, 676786070, 676786072, 676786076, 676786088, 676786100, 676786118, 676786120,
676786138, 676786140, 676786168, 676786186, 676786190, 676786242, 676786250, 676786322, 676786326, 676786342, 676786598, 676786608, 676786614, 676786618, 676786626, 676786682, 676786738, 676786740, 676786762, 676786806, 676786824, 676786944, 676787102, 676787336, 676787398,
676787426, 676787526, 676787722, 676787780, 676787882, 676787886, 676787888, 676787890, 676787898, 676787916, 676787920, 676787924, 676787934, 676787944, 676787968, 676787984, 676788004, 676788054, 676788070, 676788094, 676788122, 676788134, 676788158, 676788198, 676788206,
676788210, 676788216, 676788332, 676788388, 676788438, 676788532, 676788572, 676788594, 676788616, 676788920, 676788922, 676788952, 676788968, 676789022, 676789060, 676789064, 676789096, 676789110, 676789188, 676789190, 676789204, 676789210, 676789216, 676789234, 676789268,
676789320, 676789366, 676789374, 676789454, 676789482, 676789512, 676789590, 676789592, 676789622, 676789630, 676789632, 676789646, 676789714, 676789718, 676789726, 676789740, 676789764, 676789766, 676789970, 676789978, 676789988, 676790006, 676790028, 676790032, 676790034,
676790038, 676790142, 676790156, 676790188, 676790276, 676790486, 676790798, 676790984, 676790988, 676790996, 676791030, 676791036, 676791062, 676791206, 676791226, 676791232, 676791234, 676791428, 676791438, 676791444, 676791672, 676791856, 676791986, 676792050, 676792246,
676792392, 676792408, 676792412, 676792418, 676792420, 676792490, 676792586, 676792634, 676792666, 676792708, 676792720, 676792746, 676792908, 676792930, 676792934, 676792990, 676792992, 676793028, 676793134, 676793338, 676793444, 676793976, 676793978, 676794040, 676794116,
676794120, 676794158, 676794452, 676794532, 676794538, 676794564, 676794650, 676794852

Regulon: 676731848 targets
